MapMan bin: Protein biosynthesis > cytosolic ribosome > large subunit (LSU) > LSU processome component > NOG1 regulatory GTPase
Species: Chondrus crispus
Database: MapMan bin assignment (Mercator4 X4, Ensembl Plants 39)
Identifier: 17.1.1.2.2
Parent bin: Protein biosynthesis > cytosolic ribosome > large subunit (LSU) > LSU processome component

Genes assigned to this bin (1):
- CHC_T00001903001 (hypothetical protein)
